Tyrosine, Tryptophan, and Phenylalanine Metabolism in Pseudorhodobacter ferrugineus DSM 5888
Subsystem of EMBL GEMs Pseudorhodobacter ferrugineus DSM 5888, a genome-scale metabolic model of Pseudorhodobacter ferrugineus DSM 5888. It holds 19 reactions and 25 genes.
The model file names no subsystems; reactions are grouped by the subsystem or pathway that their identifiers have in BiGG, VMH, KEGG or MetaCyc, so a group may be only a fragment of its pathway.

- D-Erythrose 4-phosphate + H2O + Phosphoenolpyruvate → 2-Dehydro-3-deoxy-D-arabino-heptonate 7-phosphate + Phosphate in the cytosol. 3-deoxy-D-arabino-heptulosonate 7-phosphate synthetase (EC 2.5.1.54), encoded by WP_022703451.1.
- 2-Dehydro-3-deoxy-D-arabino-heptonate 7-phosphate → 3-Dehydroquinate + Phosphate in the cytosol. 3-dehydroquinate synthase (EC 4.2.3.4), encoded by WP_022704813.1.
- 3-Dehydroquinate → 3-Dehydroshikimate + H2O in the cytosol. 3-dehydroquinate dehydratase, irreversible (EC 4.2.1.10), encoded by WP_022702526.1.
- 3-Dehydroshikimate + H+ + NADPH ⇌ NADP+ + Shikimate in the cytosol. Shikimate dehydrogenase (EC 1.1.1.282), encoded by WP_022703717.1 or WP_028913773.1.
- ATP + Shikimate → ADP + H+ + Shikimate 5-phosphate in the cytosol. Shikimate kinase (EC 2.7.1.71), encoded by WP_022704812.1.
- Phosphoenolpyruvate + Shikimate 5-phosphate ⇌ 5-O-(1-Carboxyvinyl)-3-phosphoshikimate + Phosphate in the cytosol. 3-phosphoshikimate 1-carboxyvinyltransferase (EC 2.5.1.19), encoded by WP_022704596.1.
- 5-O-(1-Carboxyvinyl)-3-phosphoshikimate → Chorismate + Phosphate in the cytosol. Chorismate synthase (EC 4.2.3.5), encoded by WP_022703329.1.
- Chorismate + L-Glutamine → Anthranilate + L-Glutamate + H+ + Pyruvate in the cytosol. Anthranilate synthase (EC 4.1.3.27), encoded by WP_022703851.1 and WP_022703853.1.
- Anthranilate + 5-Phospho-alpha-D-ribose 1-diphosphate → Diphosphate + N-(5-Phospho-D-ribosyl)anthranilate in the cytosol. Anthranilate phosphoribosyltransferase (EC 2.4.2.18), encoded by WP_022703854.1.
- N-(5-Phospho-D-ribosyl)anthranilate → 1-(2-Carboxyphenylamino)-1-deoxy-D-ribulose 5-phosphate in the cytosol. Phosphoribosylanthranilate isomerase (irreversible) (EC 5.3.1.24), encoded by WP_022704587.1.
- 1-(2-Carboxyphenylamino)-1-deoxy-D-ribulose 5-phosphate + H+ → C'-(3-Indolyl)-glycerol 3-phosphate + CO2 + H2O in the cytosol. Indole-3-glycerol-phosphate synthase (EC 4.1.1.48), encoded by WP_022703855.1.
- C'-(3-Indolyl)-glycerol 3-phosphate + L-Serine → Glyceraldehyde 3-phosphate + H2O + L-Tryptophan in the cytosol. Tryptophan synthase (indoleglycerol phosphate) (EC 4.2.1.20), encoded by WP_022704571.1 and WP_022704584.1.
- C'-(3-Indolyl)-glycerol 3-phosphate → Glyceraldehyde 3-phosphate + Indole in the cytosol. Tryptophan synthase (indoleglycerol phosphate) (EC 4.2.1.20), encoded by WP_022704571.1.
- Indole + L-Serine → H2O + L-Tryptophan in the cytosol. Tryptophan synthase (indole) (EC 4.2.1.20), encoded by WP_022704584.1.
- 2-Oxoglutarate + L-Phenylalanine ⇌ L-Glutamate + Phenylpyruvate in the cytosol. Phenylalanine transaminase (EC 2.6.1.9), encoded by WP_022702738.1 or WP_022703067.1 or WP_022703077.1 or WP_022703278.1 or WP_022703309.1 or WP_022703849.1 or WP_022703903.1 or WP_022704627.1.
- 2-Oxoglutarate + L-Tyrosine ⇌ 3-(4-Hydroxyphenyl)pyruvate + L-Glutamate in the cytosol. Tyrosine transaminase (EC 2.6.1.1, 2.6.1.5, 2.6.1.57), encoded by WP_022702738.1 or WP_022703067.1 or WP_022703077.1 or WP_022703849.1 or WP_022703903.1 or WP_022704627.1.
- Chorismate → Prephenate in the cytosol. Chorismate mutase (EC 5.4.99.5), encoded by WP_022704327.1.
- NAD+ + Prephenate → 3-(4-Hydroxyphenyl)pyruvate + CO2 + NADH in the cytosol. Prephenate dehydrogenase (EC 1.3.1.12), encoded by WP_022703904.1 or WP_022704596.1.
- H+ + Prephenate → CO2 + H2O + Phenylpyruvate in the cytosol. Prephenate dehydratase (EC 4.2.1.91), encoded by WP_022704327.1.

Genes: WP_022703854.1, WP_022703851.1, WP_022703853.1, WP_022704327.1, WP_022703329.1, WP_022703451.1, WP_022704813.1, WP_022702526.1, WP_022703855.1, WP_022702738.1, WP_022703067.1, WP_022703077.1, WP_022703278.1, WP_022703309.1, WP_022703849.1, WP_022703903.1, WP_022704627.1, WP_022703904.1, WP_022704596.1, WP_022704587.1, WP_022703717.1, WP_028913773.1, WP_022704812.1, WP_022704571.1, WP_022704584.1